Glycerol degradation via glycerol kinase pathway in Paenibacillus typhae

Class: Polyol metabolism. Proteins placed by automatic annotation (unreviewed entries).

Sub-pathway: sn-glycerol 3-phosphate from glycerol
Step 1 of 1: glycerol kinase (EC 2.7.1.30). Genes: glpK (SAMN05216192_14227, A0A1G9C077)
  glycerol + ATP = sn-glycerol 3-phosphate + ADP + H(+) [RHEA:21644]
